Organism: Fervidobacterium pennivorans DSM 9078. Proteins placed by automatic annotation (unreviewed entries).

Member: ribonucleoside-diphosphate reductase (EC 1.17.4.1). Genes: Ferpe_0850 (H9UBS3)
  a 2'-deoxyribonucleoside 5'-diphosphate + [thioredoxin]-disulfide + H2O = a ribonucleoside 5'-diphosphate + [thioredoxin]-dithiol [RHEA:23252]

Pathway: DNA replication (genetic information processing) in Fervidobacterium pennivorans DSM 9078.
